Photosynthesis > photophosphorylation > photosystem II > photosynthetic acclimation > acclimation factor activities > light-responsive regulatory protein (SEP)
Chara braunii, MapMan bin assignment (PLAZA 5.0)

Identifier: 1.1.1.5.5.3
Parent bin: Photosynthesis > photophosphorylation > photosystem II > photosynthetic acclimation > acclimation factor activities

Genes assigned to this bin (1):
- CBR_g770
